# FUS3 targets

Organism: Arabidopsis thaliana
Source: PlantRegMap
Method: promoter scan with the factor's binding motif, no further support

Genes with the motif in their promoter (470):
SEOa, AT1G57440, AT3G52330, RK3, PUB8, AT1G75295, AT2G16595, AT1G49220, CIB5, AT1G57260, AT3G11964, AT1G57230, AT4G09930, AT5G19473, AT1G56870, GRP17, AT2G28120, AT5G60966, AT2G46567, SRX, AT3G20280, RAD23D, AT1G20170, CYP96A3, ACLA-3,
AT2G16580, ORC3, AT1G57200, AT2G15830, ABCG40, AT2G47660, AT1G56930, VND1, AT1G64561, AT4G04760, AT5G27410, AT4G34540, AT5G50361, AT2G16660, AT5G47290, AT2G16005, UBP14, DES-1-LIKE, AT3G63240, AT2G39851, AT1G56990, VTC2, AT4G36700, AT5G10770, NPC5,
AT1G70500, HAP2, AT2G22145, IDH-VI, ACS4, GASA2, AT5G22390, AT3G03240, AT4G11040, EXO70H6, AT3G12930, AT1G66820, AT1G35400, GYRB2, AT1G57380, GATA14, AT2G20805, AT1G40083, RLM1, SK10, CYP96A2, AT1G01300, AT2G47115, PDCB3, AT1G48510,
PRA1.H, AT3G50900, AT1G06330, AT1G56780, PDF1.5, AT1G30350, AT3G49770, AT1G67540, AT3G62040, AT1G14120, WOX2, PRP4, AT1G66790, AtCaN2, AT5G46873, AT1G69100, MIR826a, RWA4, CALS5, AT5G17073, SK9, AT5G09210, AT2G34315, AT2G43880, PEI1,
AT2G32190, AT3G33187, AT5G23640, AT1G26450, ABCB22, AT1G72140, AT3G04181, FACT, XTH7, GLR2.4, AT2G30766, ACBP5, SPL, AT2G16990, AT5G66930, AT2G07020, AT1G18660, AT1G57080, AT5G39080, AT3G10130, AT4G25707, AT2G18010, AT2G44304, MIR165b, AT5G04520,
GBF1, AT1G44941, AT5G28442, AT1G57290, PRP1, OFP11, AT4G22800, AT2G11778, AT2G38870, RKD1, AT1G73110, AT3G42660, AT1G56840, AT4G30230, AT5G11930, AT1G12070, AT1G29800, AT1G60740, AT3G15909, AT5G19870, AT4G15150, AT1G45238, AT1G56900, AT5G66430, AT1G56810,
BARS1, AT3G59250, GRP16, FOLT1, AT1G76220, KCS16, AT2G16800, AT5G67350, LTP, AT3G21351, GK-1, VIM5, AT2G47880, AT4G13968, EMB2768, AT5G57535, AT1G57350, AT1G70420, AT2G44300, AT2G16790, AT5G56240, AT3G58420, AT4G38340, AP19, NAC095,
AT1G10747, SFP2, AT1G57140, AT3G04000, JAG, AT2G28130, AT4G33565, AT3G24250, AT1G53285, AT1G62290, AT5G25330, AT3G53380, SESA4, PGSIP4, AT5G23970, ERF71, MIR156g, ATML1, AT5G38212, AME3, AT5G38400, NIT4, AT4G01600, SNF7.1, AT1G70740,
AT3G21360, AT1G48195, AT3G22022, AT5G62510, AT3G46280, AVA-P2, AT1G57110, AT4G17940, ZW2, AT2G42930, AT4G35220, HRS1, CSD1, AT1G57470, AT5G62750, AT1G29820, SPT16, AT1G76070, AT5G15420, AT4G18680, ARPC4, URE, AT1G58170, HCS2, CSLB02,
AT1G78500, NIP6;1, AT5G52545, AT2G18938, AT1G20180, AT5G41830, MEE44, AT3G59020, IND, AT1G24270, CHAL, CAMS1, AT5G62720, AT3G59845, AT1G52140, ETP2, AT1G57500, AT1G80000, AT5G20390, AT1G69890, AT3G53310, AT1G68905, AT2G25200, AT4G03827, AT3G03000,
AT3G42060, MBD12, AT4G26950, AT4G38560, PUB14, AT5G27390, AT2G25312, AT3G55735, NBP35, AT3G59260, GID1C, CLE6, FDM3, OFP6, WUS, PROPEP5, NPC1, PP2-B8, AT3G25430, AT4G38552, DOT5, AT5G50360, AT4G37850, AT2G01790, AT1G65985,
AT3G56540, AT4G16970, AT1G22067, AT4G23720, LCR30, AT1G57320, TBL25, AT4G32470, AT4G24780, AT4G16141, AT1G22030, AT3G04180, AT2G34185, AT2G22807, AT2G45860, MES15, MIR841a, AT1G61320, AHG11, RPS2, AT1G31520, AT3G60650, AT3G06390, AT2G14095, AT2G27520,
KCS3, MIR394a, AT4G37550, MIR867, AT3G61950, AT1G32860, ISA1, AT3G43270, RKD3, AT2G24650, AT3G50695, AT3G28020, BR6OX1, HB53, AT5G09540, AT5G47300, TBL16, AO1, ABCC8, AT2G45590, NDB4, AT3G63360, AT2G33960, TLP2, AT2G16760,
AT3G25490, AT4G00600, NAS1, AT1G23660, AT1G12000, AT1G29880, AT3G29385, PP2-B7, AT1G75070, ACO1, AT5G27400, AT3G44700, AT4G32120, WRKY4, IQD5, AT2G10020, AT3G61170, CSY1, AGP17, AT3G14360, AT1G11210, AT2G45910, AT1G16905, AT3G06090, STR18,
AT1G29100, AT2G32885, UMAMIT11, AT1G20730, TOPP3, MYB74, AT4G17245, LCR16, AT1G23300, GSL05, MSI2, AT4G18650, MIR407, GLX2-4, MYB62, AT1G55260, AT5G48130, RPP5, VAR3, Toc90, AT4G21630, AT3G28216, CYP82C4, RWA2, AT1G56750,
AT1G64235, AT1G08580, AT1G57170, AT1G56960, AT3G44770, AT2G47200, WRKY34, AT1G61540, AT1G57020, AT1G57050, AT5G48700, ARO1, AT2G47530, GDI, AT3G48209, ERF6, RSL1, AT1G52070, AT5G37150, AT1G57410, ACX1, AT5G02420, DRM2, HA6, AT1G03730,
AT1G15420, GDU6, AT4G16900, AT3G29720, LBD15, AT3G53590, HSFB4, AT3G22275, MLP165, TOR1, GAUT1, AT1G61050, AT5G63930, AT4G02160, AT4G25433, GALT1, ATS9, AT1G66360, AT1G76610, AT1G14560, iqd15, AT2G45870, MYB9, AT3G04190, ABCG4,
AT5G17830, AT5G35698, AT1G11620, CCR1, AT1G61750, AT2G12935, AT1G20740, CIB1, LTPG2, AT5G22890, BGLU28, RLP35, CYP86A4, ATMYC1, AT2G41970, AT5G01890, PLP6, AT5G10730, AT4G26880, AT5G04310, AT3G22250, WAKL10, emb1579, AT1G42120, IPT8,
AT1G57530, AT3G45245, AT2G21670, AT3G58340, AT5G20310, AT5G64870, AT2G33690, AT3G17850, AT1G52720, AT3G43230, HB52, LURP1, HESO1, AT1G58265, ABCA4, AT1G67623, AT1G09880, AT3G08030, AT4G18220, ATA27

Transcription factor gene: AT3G26790
Family: B3
Product: AP2/B3-like transcriptional factor family protein
